Coenzyme metabolism > tetrapyrrol biosynthesis > 5-aminolevulinic acid formation > glutamyl-tRNA reductase
Coffea canephora, MapMan bin assignment (PLAZA 5.0)

Identifier: 7.12.1.2
Parent bin: Coenzyme metabolism > tetrapyrrol biosynthesis > 5-aminolevulinic acid formation

Genes assigned to this bin (2):
- Cc02_g20500
- Cc10_g08170
